Arginine and proline metabolism in unclassified Christensenellaceae-Catabacteriaceae (metagenomic species pangenome msp_0298)
Subsystem of Gut microbiome atlas model msp_0298, a genome-scale metabolic model of unclassified Christensenellaceae-Catabacteriaceae (metagenomic species pangenome msp_0298). It holds 14 reactions.
The model file names no subsystems; reactions are grouped by the subsystem or pathway that their identifiers have in BiGG, VMH, KEGG or MetaCyc, so a group may be only a fragment of its pathway.

1. N-Carbamoylputrescine amidohydrolase, EC 3.5.1.53
   H2O + 2 H+ + N-Carbamoylputrescine → CO2 + NH3 + Putrescine  (cytosol)

2. Acetyl-CoA:alkane-alpha,omega-diamine N-acetyltransferase, EC 2.3.1.57
   Acetyl-CoA + Putrescine → CoA + H+ + N-Acetylputrescine  (cytosol)

3. putrescine:2-oxoglutarate aminotransferase, EC 2.6.1.29, 2.6.1.82
   2-Oxoglutarate + Putrescine ⇌ L-Glutamate + 4-Aminobutanal  (cytosol)

4. Acetyl-CoA:L-glutamate N-acetyltransferase, EC 2.3.1.1
   Acetyl-CoA + L-Glutamate → CoA + H+ + N-Acetyl-L-glutamate  (cytosol)

5. N2-Acetyl-L-ornithine:L-glutamate N-acetyltransferase, EC 2.3.1.35
   L-Glutamate + N-Acetylornithine ⇌ Ornithine + N-Acetyl-L-glutamate  (cytosol)

6. L-Ornithine carboxy-lyase, EC 4.1.1.17
   Ornithine + H+ → CO2 + Putrescine  (cytosol)

7. ATP:N-acetyl-L-glutamate 5-phosphotransferase, EC 2.7.2.8
   ATP + H+ + N-Acetyl-L-glutamate ⇌ ADP + n-acetylglutamyl-phosphate  (cytosol)

8. N-Acetyl-L-glutamate-5-semialdehyde:NADP+ 5-oxidoreductase, EC 1.2.1.38
   NADP + Phosphate + 2-Acetamido-5-oxopentanoate ⇌ NADPH + n-acetylglutamyl-phosphate  (cytosol)

9. N2-Acetyl-L-ornithine:2-oxoglutarate aminotransferase, EC 2.6.1.11
   2-Oxoglutarate + N-Acetylornithine ⇌ L-Glutamate + 2-Acetamido-5-oxopentanoate  (cytosol)

10. 4-Aminobutyraldehyde:NAD+ oxidoreductase, EC 1.2.1.3
   H2O + NADP + 4-Aminobutanal → NADPH + 2 H+ + GABA  (cytosol)

11. alpha-Aminobutyryl histidine hydrolase, EC 3.4.13.3
   H2O + Homocarnosine ⇌ L-Histidine + GABA  (cytosol)

12. 4-aminobutanal:NAD+ 1-oxidoreductase, EC 1.2.1.19, 1.2.1.3
   H2O + NAD + 4-Aminobutanal → NADH + 2 H+ + GABA  (cytosol)

13. Creatinine amidohydrolase, EC 3.5.2.10
   H2O + Creatinine → Creatine  (cytosol)

14. N4-Acetylaminobutanal:NAD+ oxidoreductase, EC 1.2.1.3
   H2O + NAD + N4-Acetylaminobutanal → NADH + 2 H+ + 4-Acetamidobutanoate  (cytosol)